Pathway: D-Amino acid metabolism - Serratia odorifera
KEGG pathway sof00470
Organism: Serratia odorifera (Prokaryotes > Bacteria > Enterobacteria > Serratia)
Genes are placed on KEGG's reference pathway by orthology. The organism may not use every step.
Class: Metabolism > Metabolism of other amino acids

Reactions
- L-Arginine <=> D-Arginine (R00567, EC 5.1.1.10). Catalysed by amino-acid racemase: ygeA (NCTC11214_03265).
- L-Alanine <=> D-Alanine (R00401, EC 5.1.1.1). Catalysed by alanine racemase: alr (NCTC11214_02221), dadX (NCTC11214_04135).
- D-Alanine => D-Alanyl-D-alanine. ATP + 2 D-Alanine <=> ADP + Orthophosphate + D-Alanyl-D-alanine (R01150, EC 6.3.2.4). Catalysed by D-alanine-D-alanine ligase: ddl (NCTC11214_00760), ddlA (NCTC11214_05550).
- L-Glutamine <=> D-Glutamine (R00579, EC 5.1.1.10). Catalysed by amino-acid racemase: ygeA.
- D-Glutamine => D-Glutamate. D-Glutamine + H2O <=> D-Glutamate + Ammonia (R01579, EC 3.5.1.2). Catalysed by glutaminase: glsA (NCTC11214_02573).
- D-Glutamate => UDP-N-acetylmuramoyl-L-alanyl-D-glutamate. ATP + UDP-N-acetylmuramoyl-L-alanine + D-Glutamate <=> ADP + Orthophosphate + UDP-N-acetylmuramoyl-L-alanyl-D-glutamate (R02783, EC 6.3.2.9). Catalysed by UDP-N-acetylmuramoylalanine--D-glutamate ligase: murD (NCTC11214_00766).
- N-Acetyl-D-glutamate <=> N-Acetyl-L-glutamate (R13097, EC 5.1.1.25). Catalysed by L-Ala-D/L-Glu epimerase / N-acetyl-D-glutamate racemase: ycjG (NCTC11214_04280).
- L-Glutamate <=> D-Glutamate (R00260, EC 5.1.1.3). Catalysed by glutamate racemase: murI_2 (NCTC11214_01500).
- L-Serine <=> D-Serine (R00589, EC 5.1.1.10). Catalysed by amino-acid racemase: ygeA.
- D-Serine <=> Pyruvate. D-Serine <=> Pyruvate + Ammonia (R00221, EC 4.3.1.18). Catalysed by D-serine dehydratase: dsdA (NCTC11214_04358).
- L-Ornithine <=> D-Ornithine (R00672, EC 5.1.1.10). Catalysed by amino-acid racemase: ygeA.
- D-Phenylalanine => Phenylpyruvate. D-Phenylalanine + H2O + Quinone <=> Phenylpyruvate + Ammonia + Hydroquinone (R01374, EC 1.4.5.1). Catalysed by D-amino-acid dehydrogenase: soxB_1 (NCTC11214_04133).
- L-Cysteine <=> D-Cysteine (R00903, EC 5.1.1.10). Catalysed by amino-acid racemase: ygeA.
- D-Cysteine => Pyruvate. D-Cysteine + H2O <=> Hydrogen sulfide + Ammonia + Pyruvate (R01874, EC 4.4.1.15). Catalysed by D-cysteine desulfhydrase: dcyD_1 (NCTC11214_03871).
- LL-2,6-Diaminoheptanedioate <=> meso-2,6-Diaminoheptanedioate (R02735, EC 5.1.1.7). Catalysed by diaminopimelate epimerase: dapF (NCTC11214_01945).
- L-Lysine <=> D-Lysine (R00460, EC 5.1.1.10). Catalysed by amino-acid racemase: ygeA.
